Organism: Streptacidiphilus P02-A3a, genome GCF_014084105.1 (Actinomycetota); 7 of 7 orthologous groups of one pathway present.

- SsuD, Pyrimidine monooxygenase RutA (COG2141; EC 1.14.99.46): GXP74_RS00460 (WP_182449434.1, 295 aa), GXP74_RS03115 (WP_182449872.1, 272 aa), GXP74_RS03255 (WP_182449898.1, 308 aa), GXP74_RS04585 (WP_182450132.1, 342 aa), GXP74_RS06700 (WP_225448569.1, 356 aa), GXP74_RS07255 (WP_182450566.1, 376 aa), GXP74_RS07260 (WP_182450567.1, 360 aa), GXP74_RS07265 (WP_182450568.1, 458 aa), GXP74_RS07270 (WP_182450569.1, 426 aa), GXP74_RS08185 (WP_182450728.1, 293 aa), GXP74_RS08890 (WP_182450854.1, 334 aa), GXP74_RS09650 (WP_182451076.1, 349 aa), GXP74_RS12070 (WP_182451480.1, 307 aa), GXP74_RS12090 (WP_182451483.1, 367 aa), GXP74_RS12260 (WP_225447874.1, 330 aa), GXP74_RS12500 (WP_182451558.1, 336 aa), GXP74_RS13285 (WP_225447899.1, 427 aa), GXP74_RS14690 (WP_182451929.1, 353 aa), GXP74_RS14910 (WP_182451965.1, 369 aa), GXP74_RS14915 (WP_182451966.1, 366 aa), GXP74_RS14920 (WP_182451967.1, 451 aa), GXP74_RS17590 (WP_182452415.1, 356 aa), GXP74_RS18385 (WP_182452528.1, 374 aa), GXP74_RS18395 (WP_182452530.1, 388 aa), GXP74_RS18405 (WP_182452532.1, 385 aa), GXP74_RS19050 (WP_182452651.1, 320 aa), GXP74_RS19440 (WP_182452719.1, 335 aa), GXP74_RS19670 (WP_182452761.1, 285 aa), GXP74_RS23785 (WP_182453275.1, 362 aa), GXP74_RS23825 (WP_182453283.1, 364 aa), GXP74_RS26740 (WP_182453786.1, 343 aa), GXP74_RS31760 (WP_182454712.1, 446 aa), GXP74_RS33875 (WP_182456820.1, 366 aa), GXP74_RS35595 (WP_182455347.1, 374 aa), GXP74_RS35605 (WP_182456864.1, 310 aa)
  (1) uracil + FMNH2 + NADH + O2 = (Z)-3-ureidoacrylate + FMN + NAD(+) + H2O + H(+). (2) thymine + FMNH2 + NADH + O2 = (Z)-2-methylureidoacrylate + FMN + NAD(+) + H2O + H(+)
- PncA, Ureidoacrylate amidohydrolase (COG1335; EC 3.5.1.110): GXP74_RS04080 (WP_182450045.1, 220 aa), GXP74_RS06425 (WP_182450434.1, 198 aa), GXP74_RS20280 (WP_182452849.1, 189 aa), GXP74_RS23030 (WP_182453142.1, 197 aa), GXP74_RS24730 (WP_182453442.1, 195 aa), GXP74_RS25565 (WP_182453586.1, 195 aa), GXP74_RS25580 (WP_182453589.1, 764 aa), GXP74_RS27145 (WP_182453858.1, 196 aa), GXP74_RS31425 (WP_182454654.1, 186 aa), GXP74_RS37375 (WP_182455631.1, 219 aa)
  (1) (Z)-3-ureidoacrylate + H2O + H(+) = (Z)-3-aminoacrylate + NH4(+) + CO2. (2) (Z)-2-methylureidoacrylate + H2O + H(+) = (Z)-2-methylaminoacrylate + NH4(+) + CO2
- RidA, Enamine deaminase RidA (COG0251; EC 3.5.99.10): GXP74_RS01920 (WP_182449673.1, 157 aa), GXP74_RS04905 (WP_182450188.1, 132 aa), GXP74_RS10470 (WP_182451219.1, 135 aa), GXP74_RS28070 (WP_182454027.1, 157 aa)
  (1) 2-iminobutanoate + H2O = 2-oxobutanoate + NH4(+). (2) 2-iminopropanoate + H2O = pyruvate + NH4(+)
- NfnB, Malonic semialdehyde reductase (COG0778; EC 1.1.1.298): GXP74_RS05025 (WP_182450206.1, 201 aa), GXP74_RS06010 (WP_182450375.1, 438 aa), GXP74_RS10160 (WP_182456340.1, 222 aa), GXP74_RS13890 (WP_182451806.1, 1145 aa), GXP74_RS15585 (WP_182452078.1, 199 aa), GXP74_RS27905 (WP_182454000.1, 487 aa), GXP74_RS28550 (WP_182454114.1, 216 aa)
  3-hydroxypropanoate + NADP(+) = 3-oxopropanoate + NADPH + H(+)
- YdfG, 3-hydroxy acid dehydrogenase (COG4221; 1.1.1.298;EC 1.1.1.381): GXP74_RS01230 (WP_182449560.1, 252 aa), GXP74_RS11405 (WP_182451373.1, 260 aa), GXP74_RS14585 (WP_182451913.1, 302 aa), GXP74_RS15980 (WP_182452139.1, 250 aa), GXP74_RS17810 (WP_182452452.1, 6603 aa), GXP74_RS34570 (WP_182455179.1, 255 aa)
  3-hydroxypropanoate + NADP(+) = 3-oxopropanoate + NADPH + H(+); L-allo-threonine + NADP(+) = aminoacetone + CO2 + NADPH
- RutF, NADH-flavin reductase (COG1853; EC 1.5.1.42): GXP74_RS03725 (WP_182449981.1, 183 aa), GXP74_RS18410 (WP_182452533.1, 167 aa), GXP74_RS20030 (WP_182452816.1, 181 aa), GXP74_RS26710 (WP_182453780.1, 187 aa), GXP74_RS36220 (WP_182455447.1, 209 aa), GXP74_RS36245 (WP_225448434.1, 213 aa), GXP74_RS37900 (WP_182455714.1, 212 aa), GXP74_RS39385 (WP_225448511.1, 166 aa)
  FMNH2 + NAD(+) = FMN + NADH + 2 H(+)
- UraA, Xanthine/uracil permease (COG2233): GXP74_RS10650 (WP_225447846.1, 465 aa)

Pathway or system: Pyrimidine degradation.
